A KEGG organism pathway
Organism: Scyliorhinus torazame (cloudy catshark) (Eukaryotes > Animals > other Vertebrates > Cartilaginous fishes)
Genes are placed on KEGG's reference pathway by orthology. The organism may not use every step.
Only part of this genome's gene assignments is listed here.

Reactions
Ammonia => L-Glutamine. ATP + L-Glutamate + Ammonia <=> ADP + Orthophosphate + L-Glutamine (R00253, EC 6.3.1.2). Catalysed by glutamine synthetase: 140399111.
L-Glutamate <=> Ammonia. L-Glutamate + NAD+ + H2O <=> 2-Oxoglutarate + Ammonia + NADH + H+ (R00243, EC 1.4.1.3). Catalysed by glutamate dehydrogenase (NAD(P)+): 140403666.
L-Glutamate <=> Ammonia. L-Glutamate + NADP+ + H2O <=> 2-Oxoglutarate + Ammonia + NADPH + H+ (R00248, EC 1.4.1.3). Catalysed by glutamate dehydrogenase (NAD(P)+): 140403666.
CO2 => HCO3-. HCO3- + H+ <=> CO2 + H2O (R10092, EC 4.2.1.1). Catalysed by carbonic anhydrase: ca8 (140385498).

Name of this pathway: Nitrogen metabolism - Scyliorhinus torazame (cloudy catshark)
KEGG pathway stoz00910
Class: Metabolism > Energy metabolism

The biological process of the nitrogen cycle is a complex interplay among different microorganisms catalyzing different reactions, where nitrogen is found in various oxidation states ranging from +5 in nitrate to -3 in ammonia. The core nitrogen cycle involves four reduction pathways and two oxidation pathways. Nitrogen fixation is the process of reducing atmospheric molecular nitrogen to ammonia, a biologically useful reduced form incorporated into amino acids and other vital compounds. The ability of fixing atmospheric nitrogen by the nitrogenase enzyme complex is present in restricted prokaryotes (diazotrophs). The other reduction pathways are assimilatory nitrate reduction and dissimilatory nitrate reduction both for conversion to ammonia, and denitrification. Denitrification is a respiration in which nitrate or nitrite is reduced as a terminal electron acceptor under low oxygen or anoxic conditions, producing gaseous nitrogen compounds (N2, NO and N2O) to the atmosphere. The two oxidation pathways are nitrification and anaerobic ammonium oxidation (anammox). Nitrification is the oxidation of ammonia (NH3) with oxygen into nitrite followed by the oxidation of nitrite into nitrate. The first step is performed by ammonia-oxidizing microorganisms (e.g., Nitrosomonas and Nitrosococcus) and the second step by nitrite-oxidizing microorganisms (e.g., Nitrobacter). Anammox is a biochemical process of oxidizing ammonium (NH4+) into dinitrogen gas (N2) using nitrite as an electron acceptor. It occurs in the anammoxosome, a membrane bound compartment inside the cytoplasm, of anammox bacteria (e.g., Planctomycetes).
